A KEGG organism pathway
Organism: Acidianus brierleyi (Prokaryotes > Archaea > Thermoproteota > Acidianus)
The steps and any description are KEGG's general ones. This genome's genes are matched to them by orthology.
Only part of this genome's gene assignments is listed here.

## Reactions
* 4-Hydroxybenzoate + all-trans-Polyprenyl diphosphate => 4-Hydroxy-3-polyprenylbenzoate. all-trans-Polyprenyl diphosphate + 4-Hydroxybenzoate <=> 4-Hydroxy-3-polyprenylbenzoate + Diphosphate (R05000, EC 2.5.1.39). Catalysed by 4-hydroxybenzoate polyprenyltransferase: ubiA (DFR85_08585).
* 2-Methoxy-6-all-trans-polyprenyl-1,4-benzoquinol => 5-Methoxy-2-methyl-3-(all-trans-polyprenyl)benzene-1,4-diol. S-Adenosyl-L-methionine + 2-Methoxy-6-all-trans-polyprenyl-1,4-benzoquinol <=> S-Adenosyl-L-homocysteine + 5-Methoxy-2-methyl-3-(all-trans-polyprenyl)benzene-1,4-diol (R09737, EC 2.1.1.201). Catalysed by demethylmenaquinone methyltransferase / 2-methoxy-6-polyprenyl-1,4-benzoquinol methylase: DFR85_03500, DFR85_03540.
* Demethylmenaquinol => Menaquinol. Demethylmenaquinol + S-Adenosyl-L-methionine <=> Menaquinol + S-Adenosyl-L-homocysteine (R09736, EC 2.1.1.163). Catalysed by demethylmenaquinone methyltransferase / 2-methoxy-6-polyprenyl-1,4-benzoquinol methylase: DFR85_03500, DFR85_03540.
* Phylloquinone => Phylloquinol. Phylloquinone + NADH + H+ <=> Phylloquinol + NAD+ (R03816, EC 1.6.5.2). Catalysed by NAD(P)H dehydrogenase (quinone): wrbA (DFR85_13945).
* Menaquinone => Menaquinol. Menaquinone + H+ + NADH <=> Menaquinol + NAD+ (R02964, EC 1.6.5.2). Catalysed by NAD(P)H dehydrogenase (quinone): wrbA.
* 2-Polyprenyl-6-methoxy-1,4-benzoquinone + S-Adenosyl-L-methionine <=> 2-Polyprenyl-3-methyl-6-methoxy-1,4-benzoquinone + S-Adenosyl-L-homocysteine (R08774). Catalysed by demethylmenaquinone methyltransferase / 2-methoxy-6-polyprenyl-1,4-benzoquinol methylase: DFR85_03500, DFR85_03540.

Name of this pathway: Ubiquinone and other terpenoid-quinone biosynthesis - Acidianus brierleyi
KEGG pathway abri00130
Class: Metabolism > Metabolism of cofactors and vitamins
